A KEGG organism pathway
Organism: Nitrosomonas stercoris (Prokaryotes > Bacteria > Betaproteobacteria > Nitrosomonas)
Derived from the reference map by orthology, which does not show that the pathway is active here.

Genes
- Nstercoris_00617: chaperone protein HtpG [K04079]
- Nstercoris_00037: tRNA-Met [K14230]
- Nstercoris_00776: tRNA-Met [K14230]
- Nstercoris_01643: tRNA-Met [K14230]
- Nstercoris_01069: chaperone protein DnaK [K04043]
- Nstercoris_01094: 60 kDa chaperonin [K04077; EC 5.6.1.7]

The pathway described above: Integrated stress response (ISR) signaling pathway - Nitrosomonas stercoris
KEGG pathway nst04156
Class: Cellular Processes > Cell growth and death
